C5-Branched dibasic acid metabolism - Coraliomargarita algicola
KEGG pathway calg00660
Organism: Coraliomargarita algicola (Prokaryotes > Bacteria > Verrucomicrobiota > Coraliomargarita)
Genes are placed on KEGG's reference pathway by orthology. The organism may not use every step.
Only part of this genome's gene assignments is listed here.
Class: Metabolism > Carbohydrate metabolism

Isoleucine biosynthesis, pyruvate => 2-oxobutanoate (module M00535, partly present)
Step 1: Pyruvate => (R)-2-Methylmalate. Reaction R07399.
Step 2: (R)-2-Methylmalate <=> 2-Methylmaleate. (R)-2-Methylmalate <=> 2-Methylmaleate + H2O (R03896, EC 4.2.1.35). Catalysed by 3-isopropylmalate/(R)-2-methylmalate dehydratase large subunit: leuC (SH580_16060); 3-isopropylmalate/(R)-2-methylmalate dehydratase small subunit: leuD (SH580_16065).
Step 3: 2-Methylmaleate <=> D-erythro-3-Methylmalate. 2-Methylmaleate + H2O <=> D-erythro-3-Methylmalate (R03898, EC 4.2.1.35). Catalysed by 3-isopropylmalate/(R)-2-methylmalate dehydratase large subunit: leuC; 3-isopropylmalate/(R)-2-methylmalate dehydratase small subunit: leuD.
Step 4: D-erythro-3-Methylmalate <=> 2-Oxobutanoate. 2-Oxobutanoate + CO2 + NADH + H+ <=> D-erythro-3-Methylmalate + NAD+ (R00994, EC 1.1.1.85). Catalysed by 3-isopropylmalate dehydrogenase: leuB (SH580_01370).

Further reactions
* Pyruvate => (S)-2-Acetolactate. (S)-2-Acetolactate + CO2 <=> 2 Pyruvate (R00226, EC 2.2.1.6). Catalysed by acetolactate synthase I/II/III large subunit: ilvB (SH580_02205), ilvB (SH580_13255); acetolactate synthase I/III small subunit: ilvN (SH580_18485).
* Itaconate <=> Itaconyl-CoA. ATP + Itaconate + CoA <=> ADP + Orthophosphate + Itaconyl-CoA (R02404, EC 6.2.1.5). Catalysed by succinyl-CoA synthetase alpha subunit: sucD (SH580_01255); succinyl-CoA synthetase beta subunit: sucC (SH580_01260).
